Acetyl-CoA biosynthesis in Mycoplasma testudineum

Class: Metabolic intermediate biosynthesis. Proteins placed by automatic annotation (unreviewed entries).

Sub-pathway: acetyl-CoA from acetate
Step 1 of 2: acetate kinase (EC 2.7.2.1). Genes: ackA (EI74_0233, A0A4R6IGC1)
  acetate + ATP = acetyl phosphate + ADP [RHEA:11352]
